Organism: Citrus clementina
Source: MapMan bin assignment (PLAZA 5.0)

Genes assigned to this bin (3):
- LOC18042296 (replication protein A 70 kDa DNA-binding subunit A)
- LOC18053774 (replication protein A 70 kDa DNA-binding subunit A)
- LOC18049728 (replication protein A 70 kDa DNA-binding subunit B)

MapMan bin: Cell cycle organisation > mitosis and meiosis > meiotic recombination > DNA strand exchange > RPA presynaptic filament assembly factor complex > component RPA1
Identifier: 13.3.5.4.4.1
Parent bin: Cell cycle organisation > mitosis and meiosis > meiotic recombination > DNA strand exchange > RPA presynaptic filament assembly factor complex
